One subsystem of Gut microbiome atlas model msp_0820, a genome-scale metabolic model of unclassified Lachnoclostridium (metagenomic species pangenome msp_0820): 20 reactions.
The model file names no subsystems; reactions are grouped by the subsystem or pathway that their identifiers have in BiGG, VMH, KEGG or MetaCyc, so a group may be only a fragment of its pathway.

reaction | equation | compartment | EC | gene rule | PMID
beta-D-Glucoside glucohydrolase | H2O + CELB → 2 beta-D-Glucose | cytosol | 3.2.1.21 | - | -
1,4-beta-D-Glucan glucohydrolase | H2O + CELB → 2 D-Glucose | cytosol | 3.2.1.74, 3.2.1.21 | - | -
Amylomaltase (maltotriose) | Maltose + Amylotriose ⇌ D-Glucose + Maltotetraose | cytosol | 2.4.1.25 | - | -
Amylomaltase (maltotetraose) | Maltose + Maltotetraose ⇌ D-Glucose + Maltopentaose | cytosol | 2.4.1.25 | - | -
Amylomaltase (maltopentaose) | Maltose + Maltopentaose ⇌ D-Glucose + Maltohexaose | cytosol | 2.4.1.25 | - | -
Sucrose:orthophosphate alpha-D-glucosyltransferase | Phosphate + H+ + Sucrose ⇌ D-Fructose + Glucose-1-phosphate | cytosol | 2.4.1.7 | - | -
ATP:alpha-D-glucose-1-phosphate adenyltransferase | ATP + Glucose-1-phosphate ⇌ PPi + ADPglucose | cytosol | 2.7.7.27 | - | -
CTP:D-glucose-1-phosphate cytidylyltransferase | CTP + Glucose-1-phosphate ⇌ PPi + CDP-glucose | cytosol | 2.7.7.33 | - | -
1,4-alpha-D-Glucan:orthophosphate alpha-D-glucosyltransferase | Phosphate + H+ + Starch ⇌ Glucose-1-phosphate + Amylose | cytosol | 2.4.1.1 | - | -
UDP-D-glucuronate carboxy-lyase | H+ + UDPglucuronate ⇌ CO2 + UDP-xylose | cytosol | 4.1.1.35 | - | -
UDPglucuronate 4-epimerase | UDPglucuronate ⇌ UDPgalacturonate | cytosol | 5.1.3.6 | - | -
beta-D-Glucose 1-phosphate 1,6-phosphomutase | beta-D-Glucose 1-phosphate ⇌ beta-D-Glucose 6-phosphate | cytosol | 5.4.2.6 | - | -
Protein-N(pai)-phosphohistidine:sugar N(pai)-phosphotransferase | H+ + Sucrose + Protein N-pros-phosphohistidine → 6-Phosphosucrose + Protein histidine | cytosol | 2.7.1.69 | - | -
Sucrose 6-phosphate fructohydrolase | H2O + 6-Phosphosucrose → D-glucose-6-phosphate + D-Fructose | cytosol | 3.2.1.26 | - | -
Cyclomaltodextrin dextrin-hydrolase (decyclizing) | H2O + Cyclomaltodextrin → Maltodextrin | cytosol | 3.2.1.54 | - | -
D-Glucoside glucohydrolase | H2O + D-Glucoside → D-Glucose + ROH | cytosol | 3.2.1.21 | - | -
rxn11965 | H+ + TRHL + Protein N-pros-phosphohistidine → Trehalose 6-phosphate + Protein histidine | cytosol | 2.7.1.69 | - | -
1,4-alpha-D-Glucan maltohydrolase | Starch → 4 D-Glucose + Maltose | cytosol | 3.2.1.2 | - | -
alpha-D-Glucoside glucohydrolase | H2O + Maltose → 2 D-Glucose | cytosol | 3.2.1.20 | - | -
Protein-N(pai)-phosphohistidine:sugar N(pai)-phosphotransferase | H+ + Maltose + Protein N-pros-phosphohistidine → maltose-6-phosphate + Protein histidine | cytosol | 2.7.1.69 | - | -

Subsystem: Starch and sucrose metabolism